One subsystem of EMBL GEMs Listeria fleischmannii subsp coloradonensis TTU M1 001, a genome-scale metabolic model of Listeria fleischmannii subsp coloradonensis TTU M1 001: 7 reactions and 6 genes.
The model file names no subsystems; reactions are grouped by the subsystem or pathway that their identifiers have in BiGG, VMH, KEGG or MetaCyc, so a group may be only a fragment of its pathway.

- Cys-Gly + H2O -> L-Cysteine + Glycine in the cytosol. Alanyl aminopeptidase (cys-gly) (EC 3.4.13.18), no gene assigned.
- L-Cysteine -> L-Alanine + Sulfur in the cytosol. Cysteine desulfurase, encoded by WP_007545074.1.
- H2O + Adenosine 3',5'-bisphosphate -> AMP + Phosphate in the cytosol. 3',5'-bisphosphate nucleotidase (EC 3.1.3.7), no gene assigned.
- ATP + GTP + H2O + Sulfate -> Adenosine 5'-phosphosulfate + GDP + Phosphate + Diphosphate in the cytosol. Sulfate adenyltransferase (EC 2.7.7.4), encoded by WP_007545762.1.
- Adenosine 5'-phosphosulfate + ATP -> ADP + H+ + 3'-Phosphoadenylyl sulfate in the cytosol. Adenylyl-sulfate kinase (EC 2.7.1.25), encoded by WP_007542771.1.
- Acetyl-CoA + L-Serine <-> O-Acetyl-L-serine + CoA in the cytosol. Serine O-acetyltransferase (EC 2.3.1.30), encoded by WP_007476542.1 or WP_007545562.1.
- O-Acetyl-L-serine + Thiosulfate -> Acetate + S-Sulfo-L-cysteine in the cytosol. O-acetyl-L-serine sulfhydrylase (EC 2.5.1.47), encoded by WP_007547098.1.

Genes: WP_007542771.1, WP_007545074.1, WP_007545762.1, WP_007476542.1, WP_007545562.1, WP_007547098.1

Subsystem: Cysteine Metabolism